OPUNC01G09130 targets
Oryza punctata, PlantRegMap

Method: promoter scan with the factor's binding motif, no further support

Genes with the motif in their promoter (361):
EPlOPUG00000001491, OPUNC01G12290, OPUNC01G37920, EPlOPUG00000004686, OPUNC02G30470, EPlOPUG00000003028, OPUNC11G16180, EPlOPUG00000003584, OPUNC02G20050, OPUNC04G00540, EPlOPUG00000000180, OPUNC08G18870, OPUNC10G05340, OPUNC08G04810, OPUNC07G16270, OPUNC11G12890, OPUNC03G28090, OPUNC05G02200, OPUNC12G07360, OPUNC07G11710, OPUNC10G16430, OPUNC03G10380, OPUNC11G11040, EPlOPUG00000004728, OPUNC08G05240,
OPUNC02G18600, OPUNC05G01450, OPUNC10G10670, OPUNC06G09110, EPlOPUG00000001428, OPUNC12G18270, OPUNC09G14950, OPUNC02G07140, OPUNC04G19840, OPUNC01G05860, OPUNC10G11870, OPUNC08G02560, OPUNC07G06530, OPUNC12G17490, EPlOPUG00000004169, EPlOPUG00000003317, OPUNC08G18880, OPUNC11G10560, OPUNC03G27990, OPUNC03G12040, OPUNC03G35310, OPUNC04G05160, OPUNC03G06640, OPUNC05G02190, EPlOPUG00000003731,
EPlOPUG00000002815, OPUNC04G21070, OPUNC05G12190, EPlOPUG00000000167, OPUNC10G13220, OPUNC07G21760, OPUNC10G14680, OPUNC09G03030, OPUNC05G07560, OPUNC05G01430, EPlOPUG00000003394, OPUNC04G15390, OPUNC01G03200, OPUNC01G33280, OPUNC08G11390, OPUNC06G17900, OPUNC04G13480, OPUNC05G04590, OPUNC01G22250, OPUNC08G11450, EPlOPUG00000001691, OPUNC04G05360, OPUNC10G05430, EPlOPUG00000000713, OPUNC11G10130,
OPUNC05G01390, OPUNC08G11230, OPUNC02G06930, OPUNC12G15220, OPUNC11G17130, OPUNC01G32740, EPlOPUG00000000811, EPlOPUG00000003485, OPUNC08G04690, OPUNC12G05830, OPUNC06G20100, OPUNC05G16180, EPlOPUG00000003918, EPlOPUG00000004725, OPUNC01G01940, OPUNC03G26270, OPUNC01G15250, OPUNC12G08680, OPUNC01G13210, OPUNC10G00390, EPlOPUG00000000813, OPUNC04G05530, OPUNC07G06140, OPUNC03G27590, OPUNC01G02450,
EPlOPUG00000003585, OPUNC04G01180, OPUNC05G25230, OPUNC07G01850, OPUNC11G12450, EPlOPUG00000001181, EPlOPUG00000000816, OPUNC08G03950, OPUNC03G15100, OPUNC05G01220, OPUNC12G00370, OPUNC07G10620, OPUNC07G16080, OPUNC02G15880, OPUNC02G33990, OPUNC03G33620, OPUNC03G38990, OPUNC12G18050, OPUNC11G14550, OPUNC07G18040, EPlOPUG00000002796, OPUNC01G07000, OPUNC06G22210, OPUNC05G10440, OPUNC03G31270,
OPUNC08G13290, OPUNC03G17140, OPUNC04G11290, OPUNC08G21600, OPUNC04G27960, OPUNC07G19130, OPUNC09G09010, OPUNC07G13280, OPUNC06G06610, OPUNC01G23600, OPUNC11G02840, OPUNC04G07570, OPUNC11G04010, OPUNC12G03390, OPUNC09G09600, OPUNC02G16760, OPUNC06G22670, OPUNC05G01710, EPlOPUG00000002328, EPlOPUG00000003759, OPUNC01G23860, OPUNC03G20090, OPUNC01G17430, OPUNC03G24890, OPUNC08G12210,
OPUNC09G06110, OPUNC05G23500, OPUNC03G08230, OPUNC09G14760, OPUNC04G07710, OPUNC01G06370, OPUNC08G01570, EPlOPUG00000000256, OPUNC07G11070, OPUNC01G36990, OPUNC05G22460, OPUNC03G06630, OPUNC08G11020, OPUNC06G18410, OPUNC09G03360, OPUNC06G03310, OPUNC11G08440, OPUNC02G14970, OPUNC12G07920, OPUNC01G23620, OPUNC03G13440, OPUNC01G19780, OPUNC04G07830, OPUNC05G11080, OPUNC04G12710,
EPlOPUG00000002668, OPUNC04G12700, OPUNC03G05480, EPlOPUG00000003014, OPUNC10G02250, OPUNC01G16840, OPUNC01G38200, EPlOPUG00000000087, OPUNC01G17690, OPUNC10G15590, OPUNC10G08050, EPlOPUG00000000936, EPlOPUG00000001421, OPUNC12G12200, OPUNC02G16750, EPlOPUG00000004678, OPUNC05G10430, OPUNC02G21210, OPUNC03G21400, OPUNC12G11650, OPUNC01G43690, OPUNC04G13370, OPUNC05G00070, OPUNC03G23010, OPUNC01G16330,
OPUNC03G16460, OPUNC09G01030, OPUNC04G00700, OPUNC12G12350, OPUNC02G08000, OPUNC04G21270, EPlOPUG00000000973, OPUNC03G18600, OPUNC02G17800, OPUNC02G35080, OPUNC01G40300, EPlOPUG00000001375, EPlOPUG00000000100, OPUNC07G09160, OPUNC09G05370, OPUNC08G16190, OPUNC06G12520, OPUNC02G12250, EPlOPUG00000002183, OPUNC08G07770, OPUNC11G04380, OPUNC07G03770, OPUNC06G17090, OPUNC04G28540, OPUNC02G29920,
OPUNC07G21500, OPUNC08G18670, OPUNC02G09530, OPUNC01G40990, OPUNC11G17840, OPUNC04G07470, EPlOPUG00000002585, OPUNC06G14030, OPUNC06G15730, OPUNC07G21840, EPlOPUG00000004434, OPUNC09G09640, OPUNC03G28650, OPUNC03G07800, OPUNC05G12790, OPUNC08G02730, OPUNC03G24510, OPUNC08G17690, OPUNC07G00350, OPUNC02G20160, OPUNC09G02100, OPUNC08G09080, OPUNC02G27060, OPUNC01G19600, OPUNC05G22580,
EPlOPUG00000000254, OPUNC02G22620, OPUNC10G09470, OPUNC12G05590, OPUNC12G09000, OPUNC03G34580, OPUNC08G21320, OPUNC09G00620, OPUNC07G09180, OPUNC02G28090, OPUNC11G00890, OPUNC08G15970, OPUNC03G34160, EPlOPUG00000000446, OPUNC06G07290, OPUNC01G05260, OPUNC04G04100, OPUNC08G17620, OPUNC10G09050, OPUNC10G16940, EPlOPUG00000003916, OPUNC02G28910, EPlOPUG00000005076, OPUNC11G07420, OPUNC02G07220,
OPUNC08G22050, OPUNC01G25440, OPUNC06G02430, OPUNC01G14360, OPUNC11G01500, OPUNC01G11640, OPUNC03G06420, OPUNC10G16510, OPUNC12G00910, OPUNC06G00510, OPUNC10G15460, OPUNC04G24260, EPlOPUG00000001553, OPUNC04G21220, OPUNC07G10720, OPUNC02G22300, OPUNC09G11170, OPUNC12G12440, EPlOPUG00000004198, OPUNC03G31260, OPUNC05G07400, OPUNC06G12650, OPUNC11G18750, OPUNC06G13820, OPUNC08G00820,
OPUNC11G11180, OPUNC05G15670, OPUNC11G17810, OPUNC02G09700, OPUNC01G38990, OPUNC11G12460, OPUNC01G13870, OPUNC04G05220, OPUNC01G43060, OPUNC01G08220, OPUNC07G02960, OPUNC01G40910, OPUNC05G25100, OPUNC08G19210, OPUNC02G05490, OPUNC06G16660, OPUNC12G18250, OPUNC07G05620, EPlOPUG00000001034, OPUNC12G05230, OPUNC01G00790, OPUNC04G12520, OPUNC12G17880, OPUNC01G22470, OPUNC04G00560,
OPUNC05G13690, OPUNC04G21100, OPUNC05G08870, OPUNC05G08940, OPUNC08G09280, OPUNC11G17420, OPUNC10G04880, OPUNC03G21970, OPUNC02G21260, OPUNC12G01600, EPlOPUG00000000619, EPlOPUG00000002586, OPUNC03G30580, OPUNC10G09080, OPUNC02G03770, OPUNC11G05950, OPUNC11G16160, OPUNC07G21960, OPUNC02G34510, OPUNC08G21430, OPUNC04G18830, OPUNC01G03100, OPUNC07G17470, OPUNC09G03930, OPUNC10G15350,
EPlOPUG00000000817, OPUNC08G21970, OPUNC03G11080, OPUNC08G19090, OPUNC11G17250, EPlOPUG00000001425, OPUNC11G18180, OPUNC03G03620, OPUNC11G06030, OPUNC11G19200, EPlOPUG00000005012
